# Enzyme classification > EC_1 oxidoreductases > EC_1.1 oxidoreductase acting on CH-OH group of donor

Organism: Salvia bowleyana
Source: MapMan bin assignment (PLAZA 5.0)

Genes assigned to this bin (103):
SalBow8G3588 SalBow3G3859 SalBow7G0492 SalBow8G2477 SalBow3G0723 SalBow1G2967 SalBow6G4526 SalBow3G0332 SalBow5G2034 SalBow8G1449 SalBow8G5229 SalBow1G3962 SalBow5G1615 SalBow3G0805 SalBow8G4895 SalBow1G7382 SalBow3G1125 SalBow7G2586 SalBow7G3967 SalBow7G2203 SalBow7G3124 SalBow6G5230 SalBow5G1321 SalBow3G3777 SalBow8G2646
SalBow5G4748 SalBow8G0222 SalBow2G2658 SalBow3G3183 SalBow1G6759 SalBow5G2464 SalBow7G0608 SalBow8G4100 SalBow6G6240 SalBow5G0678 SalBow5G2320 SalBow3G2674 SalBow7G0483 SalBow3G4060 SalBow3G0106 SalBow5G1888 SalBow8G1154 SalBow8G4370 SalBow6G5779 SalBow1G7035 SalBow5G1068 SalBow6G4113 SalBow2G0854 SalBow8G1807 SalBow6G0806
SalBow3G4497 SalBow8G5268 SalBow3G3729 SalBow5G3362 SalBow8G1927 SalBow1G2817 SalBow3G3450 SalBow7G4135 SalBow6G1791 SalBow5G1020 SalBow5G0403 SalBow7G4323 SalBow5G5399 SalBow8G3241 SalBow2G0793 SalBow5G3811 SalBow2G2433 SalBow5G2438 SalBow8G4700 SalBow8G4210 SalBow8G0461 SalBow8G0064 SalBow5G2406 SalBow5G3223 SalBow3G2877
SalBow6G2012 SalBow8G3405 SalBow3G0161 SalBow6G0020 SalBow6G5210 SalBow8G3521 SalBow3G0592 SalBow7G3332 SalBow5G0267 SalBow2G1928 SalBow8G2559 SalBow3G0537 SalBow8G5390 SalBow3G3131 SalBow5G1175 SalBow7G1358 SalBow1G0613 SalBow8G1703 SalBow5G2702 SalBow8G1148 SalBow5G2372 SalBow5G4106 SalBow8G3264 SalBow3G1329 SalBow1G8231
SalBow5G3440 SalBow7G4078 SalBow8G2707

Identifier: 50.1.1
Parent bin: Enzyme classification > EC_1 oxidoreductases
